FAD biosynthesis in Alkalihalobacillus trypoxylicola

Class: Cofactor biosynthesis. Proteins placed by automatic annotation (unreviewed entries).

Sub-pathway: FAD from FMN
Step 1 of 1: FAD synthase (EC 2.7.7.2); riboflavin kinase (EC 2.7.1.26). Genes: AZF04_01380 (A0A162F851)
  FMN + ATP + H(+) = FAD + diphosphate [RHEA:17237]
  riboflavin + ATP = FMN + ADP + H(+) [RHEA:14357]
